One subsystem of AGORA2 Enterococcus saccharolyticus 30 1, a genome-scale metabolic model of Enterococcus saccharolyticus 30 1, version 2.01: 14 reactions and 26 genes.

- L-aspartate + ATP -> 4-Phospho-L-aspartate + ADP in the cytosol. aspartate kinase, irreversible, encoded by 742813.4.1473.peg.
- L-Aspartate 4-semialdehyde + Nicotinamide adenine dinucleotide phosphate + hydrogenphosphate <-> 4-Phospho-L-aspartate + proton + Nicotinamide adenine dinucleotide phosphate - reduced in the cytosol. aspartate-semialdehyde dehydrogenase (EC 1.2.1.11), encoded by 742813.4.2425_2.peg.
- Choline + Nicotinamide adenine dinucleotide -> betaine aldehyde + proton + Nicotinamide adenine dinucleotide - reduced in the cytosol. choline dehydrogenase (EC 1.1.1.-, 1.1.1.1), encoded by WP_005472820.1 or HMPREF9478_RS07635 or HMPREF9478_RS02320 or WP_005470824.1 or WP_005470519.1.
- Hydrogen sulfide + L-serine -> L-cysteine + Water in the cytosol. L-Serine hydro-lyase (adding homocysteine), encoded by HMPREF9478_RS06340.
- S-Aminomethyldihydrolipoylprotein + 5,6,7,8-Tetrahydrofolate -> Dihydrolipolprotein + 5,10-Methylenetetrahydrofolate + Ammonium in the cytosol. glycine cleavage complex (EC 2.1.2.10), encoded by (HMPREF9478_RS12500 and unknown gene) or (WP_005472506.1 or HMPREF9478_RS11165).
- Dihydrolipolprotein + Nicotinamide adenine dinucleotide -> proton + Lipoylprotein + Nicotinamide adenine dinucleotide - reduced in the cytosol. glycine-cleavage complex (EC 1.8.1.4), encoded by (unknown gene and HMPREF9478_RS12500) or (unknown gene and HMPREF9478_RS12500 and unknown gene).
- L-serine + 5,6,7,8-Tetrahydrofolate <-> Glycine + Water + 5,10-Methylenetetrahydrofolate in the cytosol. Glycine Hydroxymethyltransferase, Reversible (EC 2.1.2.1), encoded by 742813.4.2596.peg.
- L-homoserine + Nicotinamide adenine dinucleotide <-> L-Aspartate 4-semialdehyde + proton + Nicotinamide adenine dinucleotide - reduced in the cytosol. homoserine dehydrogenase (NADH) (EC 1.1.1.3), encoded by 742813.4.1229.peg.
- L-homoserine + Nicotinamide adenine dinucleotide phosphate <-> L-Aspartate 4-semialdehyde + proton + Nicotinamide adenine dinucleotide phosphate - reduced in the cytosol. homoserine dehydrogenase (NADPH) (EC 1.1.1.3), encoded by 742813.4.1229.peg.
- ATP + L-homoserine -> ADP + proton + O-phosphonato-L-homoserine(2-) in the cytosol. homoserine kinase (EC 2.7.1.39), encoded by 742813.4.1231_6.peg.
- Water + O-phosphonato-L-homoserine(2-) -> hydrogenphosphate + L-threonine in the cytosol. Threonine Synthase (EC 4.2.3.1), encoded by 742813.4.1230.peg.
- L-threonine -> 2-Oxobutanoate + Ammonium in the cytosol. L-Threonine Deaminase (EC 4.3.1.19), encoded by 742813.4.1982_1.peg or 742813.4.2195_1.peg.
- 3-Phospho-D-glycerate + Nicotinamide adenine dinucleotide <-> 3-phosphonatooxypyruvate(3-) + proton + Nicotinamide adenine dinucleotide - reduced in the cytosol. 3-Phospho-D-glycerateNAD+ 2-oxidoreductase (EC 1.1.1.95), encoded by 742813.4.1047.peg or 742813.4.1048.peg or 742813.4.2074.peg or 742813.4.2437.peg or 742813.4.534.peg or 742813.4.63.peg or 742813.4.660.peg or 742813.4.958.peg.
- 3-phosphonatooxypyruvate(3-) + L-glutamate -> 2-Oxoglutarate + O-Phospho-L-serine in the cytosol. Phosphoserine Transaminase (EC 2.6.1.52), encoded by 742813.4.2438_2.peg.

Genes: 742813.4.2425_2.peg, 742813.4.1473.peg, WP_005472820.1, HMPREF9478_RS07635, HMPREF9478_RS02320, WP_005470824.1, WP_005470519.1, HMPREF9478_RS06340, HMPREF9478_RS12500, WP_005472506.1, HMPREF9478_RS11165, 742813.4.2596.peg, 742813.4.1229.peg, 742813.4.1231_6.peg, 742813.4.1047.peg, 742813.4.1048.peg, 742813.4.2074.peg, 742813.4.2437.peg, 742813.4.534.peg, 742813.4.63.peg, 742813.4.660.peg, 742813.4.958.peg, 742813.4.2438_2.peg, 742813.4.1982_1.peg, 742813.4.2195_1.peg, 742813.4.1230.peg

Subsystem: Glycine, serine, alanine, and threonine metabolism